# Biosynthesis of various plant secondary metabolites - Clostridium neonatale
KEGG pathway cnn00999
Organism: Clostridium neonatale (Prokaryotes > Bacteria > Clostridia > Clostridium)
Derived from the reference map by orthology, which does not show that the pathway is active here.
Class: Metabolism > Biosynthesis of other secondary metabolites

Reactions
L-Methionine => S-Adenosyl-L-methionine. Orthophosphate + Diphosphate + S-Adenosyl-L-methionine <=> ATP + L-Methionine + H2O (R00177, EC 2.5.1.6). Catalysed by S-adenosylmethionine synthetase: metK (CNEO_0585).
cis-beta-D-Glucosyl-2-hydroxycinnamate => cis-2-Hydroxycinnamate. cis-beta-D-Glucosyl-2-hydroxycinnamate + H2O <=> cis-2-Hydroxycinnamate + D-Glucose (R04998, EC 3.2.1.21). Catalysed by beta-glucosidase: CNEO_0658, CNEO_4114; beta-glucosidase: CNEO_3098.
